# Protein biosynthesis > ribosome biogenesis > large ribosomal subunit (LSU) > LSU proteome > component RPL35

Organism: Triticum dicoccoides
Source: MapMan bin assignment (PLAZA 5.0)

Genes assigned to this bin (2):
- LOC119354916 (60S ribosomal protein L35-2)
- LOC119364053 (60S ribosomal protein L35-2-like)

Identifier: 17.1.2.1.35
Parent bin: Protein biosynthesis > ribosome biogenesis > large ribosomal subunit (LSU) > LSU proteome
